L-alanine degradation via transaminase pathway in Trichoderma arundinaceum

Class: Amino-acid degradation. Proteins placed by automatic annotation (unreviewed entries).

Other members. Genes: TARUN_8108 (A0A395NDG1)
